# O-Antigen repeat unit biosynthesis - Glaciecola sp. 4H-3-7+YE-5
KEGG pathway gag00542
Organism: Glaciecola sp. 4H-3-7+YE-5 (Prokaryotes > Bacteria > other Gammaproteobacteria > Glaciecola)
Projected from a reference pathway through KEGG orthologs, so not all of it need apply to this organism.
Class: Metabolism > Glycan biosynthesis and metabolism

O-antigen is a repetitive glycan polymer synthesized as the most variable part in the lipopolysaccharide (LPS) biosynthesis (map00541). Structural diversity of O-antigen repeat units results from genetic diversity as summarized here for completely sequenced Escherichia coli genomes, many of which are for pathogenic strains.

## Genes
- Glaag_1127: undecaprenyl-phosphate alpha-N-acetylglucosaminyl 1-phosphatetransferase [K02851; EC 2.7.8.33, 2.7.8.35]
